Organism: Sterolibacterium denitrificans. Proteins placed by automatic annotation (unreviewed entries).

Sub-pathway: malonyl-CoA from acetyl-CoA
Step 1 of 1: biotin carboxylase (EC 6.3.4.14). Genes: ACY05_00160 (A0A656Z859)
  N(6)-biotinyl-L-lysyl-[protein] + hydrogencarbonate + ATP = N(6)-carboxybiotinyl-L-lysyl-[protein] + ADP + phosphate + H(+) [RHEA:13501]
Step 1 of 1: acetyl-CoA carboxytransferase (EC 2.1.3.15). Genes: accD (ACY05_01620, A0A656Z9Z2), accA (SDENCHOL_11268, A0A7Z7HR50)
  N(6)-carboxybiotinyl-L-lysyl-[protein] + acetyl-CoA = N(6)-biotinyl-L-lysyl-[protein] + malonyl-CoA [RHEA:54728]

Not placed at a step:
Member: propionyl-CoA carboxylase (EC 6.4.1.3). Genes: PCCA (SDENCHOL_10519, A0A7Z7MU97)
  propanoyl-CoA + hydrogencarbonate + ATP = (S)-methylmalonyl-CoA + ADP + phosphate + H(+) [RHEA:23720]
Other members. Genes: accC (SDENCHOL_10265, A0A7Z7MU35), accD (SDENCHOL_20957, A0A7Z7MVY8)

Pathway: malonyl-CoA biosynthesis (lipid metabolism) in Sterolibacterium denitrificans.
